MapMan bin: Protein biosynthesis > ribosome biogenesis > small ribosomal subunit (SSU) > SSU proteome > component RPS23
Species: Carica papaya
Database: MapMan bin assignment (PLAZA 5.0)
Identifier: 17.1.3.1.24
Parent bin: Protein biosynthesis > ribosome biogenesis > small ribosomal subunit (SSU) > SSU proteome

Genes assigned to this bin (3):
- Cpa.g.sc114.25
- Cpa.g.sc114.39
- Cpa.g.sc53.19
